L-cysteine biosynthesis in Patagioenas fasciata monilis

Class: Amino-acid biosynthesis. Proteins placed by automatic annotation (unreviewed entries).

Sub-pathway: L-cysteine from L-homocysteine and L-serine
Step 1 of 2: cystathionine beta-synthase (EC 4.2.1.22). Genes: AV530_012745 (A0A1V4JCH3)
  L-homocysteine + L-serine = L,L-cystathionine + H2O [RHEA:10112]
Step 2 of 2: cystathionine gamma-lyase (EC 4.4.1.1); homocysteine desulfhydrase (EC 4.4.1.2). Genes: CTH (AV530_007373, A0A1V4JXJ1)
  L,L-cystathionine + H2O = 2-oxobutanoate + L-cysteine + NH4(+) [RHEA:14005]
  L-cysteine + H2O = hydrogen sulfide + pyruvate + NH4(+) + H(+) [RHEA:24931]
  L-homoserine = 2-oxobutanoate + NH4(+) [RHEA:24923]
  L-homocysteine + H2O = 2-oxobutanoate + hydrogen sulfide + NH4(+) + H(+) [RHEA:14501]
  L-selenocystathionine + H2O = L-selenocysteine + 2-oxobutanoate + NH4(+) [RHEA:31151]
